Pathway: Starch and sucrose metabolism - Emys orbicularis (European pond turtle)
KEGG pathway eob00500
Organism: Emys orbicularis (European pond turtle) (Eukaryotes > Animals > Reptiles > Testudines)
The steps and any description are KEGG's general ones. This genome's genes are matched to them by orthology.
Only part of this genome's gene assignments is listed here.
Class: Metabolism > Carbohydrate metabolism

## Glycogen degradation, glycogen => glucose-6P (module M00855, complete in this genome)
1) Starch => D-Glucose 1-phosphate. Starch + Orthophosphate <=> Amylose + D-Glucose 1-phosphate (R02111, EC 2.4.1.1). Catalysed by glycogen phosphorylase: PYGB (135876888), PYGL (135878546), PYGM (135881947); glycogen debranching enzyme: AGL (135882065).
2) D-Glucose 1-phosphate <=> D-Glucose 6-phosphate (R08639, EC 5.4.2.2). Catalysed by phosphoglucomutase: PGM1 (135882171).

## Further reactions
  D-Glucose 1-phosphate => UDP-glucose. UTP + D-Glucose 1-phosphate <=> Diphosphate + UDP-glucose (R00289, EC 2.7.7.9). Catalysed by UTP--glucose-1-phosphate uridylyltransferase: UGP2 (135876360).
  D-Glucose => D-Glucose 6-phosphate. ATP + D-Glucose <=> ADP + D-Glucose 6-phosphate (R00299, EC 2.7.1.1, 2.7.1.2). Catalysed by hexokinase: 135874939, 135881406, 135881407; glucokinase: GCK (135874015).
  D-Glucose 6-phosphate <=> D-Fructose 6-phosphate (R00771, EC 5.3.1.9). Catalysed by glucose-6-phosphate isomerase: GPI (135888596).
  D-Glucose 1-phosphate => alpha-D-Glucose 1,6-bisphosphate. 3-Phospho-D-glyceroyl phosphate + D-Glucose 1-phosphate <=> 3-Phospho-D-glycerate + alpha-D-Glucose 1,6-bisphosphate (R01660, EC 2.7.1.106). Catalysed by glucose-1,6-bisphosphate synthase: PGM2L1 (135881322).
  Maltose => D-Glucose. Maltose + H2O <=> 2 D-Glucose (R00028, EC 3.2.1.20). Catalysed by lysosomal alpha-glucosidase: 135884388; neutral alpha-glucosidase C: GANC (135877665).
  UDP-glucose => D-Glucose 1-phosphate. UDP-glucose + H2O <=> UMP + D-Glucose 1-phosphate (R00287, EC 3.6.1.9). Catalysed by ectonucleotide pyrophosphatase/phosphodiesterase family member 1/3: ENPP1 (135875488), ENPP3 (135876754).
  Sucrose => D-Glucose + D-Fructose. Sucrose + H2O <=> D-Fructose + D-Glucose (R00801, EC 3.2.1.20). Catalysed by lysosomal alpha-glucosidase: 135884388; neutral alpha-glucosidase C: GANC.
  D-Fructose => D-Fructose 6-phosphate. ATP + D-Fructose <=> ADP + D-Fructose 6-phosphate (R00760, EC 2.7.1.1). Catalysed by hexokinase: 135874939, 135881406, 135881407.

## Other genes on the map
  PGM2 (135879031): phosphoglucomutase / phosphopentomutase [K15779; EC 5.4.2.2, 5.4.2.7]

## Modules complete in this genome
  Glycogen degradation, glycogen => glucose-6P (M00855)
  Glycogen biosynthesis, glucose-1P => glycogen/starch (M00854)
